Gut microbiome atlas model msp_0827: Pentose phosphate pathway
Organism: unclassified Odoribacteraceae (metagenomic species pangenome msp_0827)
12 reactions.
The model file names no subsystems; reactions are grouped by the subsystem or pathway that their identifiers have in BiGG, VMH, KEGG or MetaCyc, so a group may be only a fragment of its pathway.

- ATP + D-Ribose → ADP + ribose-5-phosphate in the cytosol. ATP:D-ribose 5-phosphotransferase (EC 2.7.1.15), no gene assigned.
- ATP + ribose-5-phosphate → AMP + PRPP in the cytosol. ATP:D-ribose-5-phosphate pyrophosphotransferase (EC 2.7.6.1), no gene assigned.
- ribose-5-phosphate ⇌ D-Ribulose5-phosphate in the cytosol. D-Ribose-5-phosphate ketol-isomerase (EC 5.3.1.6), no gene assigned.
- D-Ribulose5-phosphate ⇌ D-Xylulose5-phosphate in the cytosol. D-Ribulose-5-phosphate 3-epimerase (EC 5.1.3.1), no gene assigned.
- Ribose 1-phosphate ⇌ ribose-5-phosphate in the cytosol. D-Ribose 1,5-phosphomutase (EC 5.4.2.2, 5.4.2.7), no gene assigned.
- deoxyribose-5-phosphate ⇌ Acetaldehyde + Glyceraldehyde3-phosphate in the cytosol. 2-Deoxy-D-ribose-5-phosphate acetaldehyde-lyase (EC 4.1.2.4), no gene assigned.
- 2-Keto-3-deoxy-6-phosphogluconate ⇌ Pyruvate + Glyceraldehyde3-phosphate in the cytosol. 2-dehydro-3-deoxy-D-gluconate-6-phosphate (EC 4.1.2.14), no gene assigned.
- ATP + 2-keto-3-deoxygluconate → ADP + 2-Keto-3-deoxy-6-phosphogluconate in the cytosol. ATP:2-dehydro-3-deoxy-D-gluconate 6-phosphotransferase (EC 2.7.1.45), no gene assigned.
- NADPH + H+ + 2-Dehydro-D-gluconate → NADP + GLCN in the cytosol. D-gluconate:NADP+ oxidoreductase (EC 1.1.1.215), no gene assigned.
- NADP + beta-D-Glucose 6-phosphate ⇌ NADPH + H+ + 6-phospho-D-glucono-1-5-lactone in the cytosol. beta-D-Glucose-6-phosphate:NADP+ 1-oxoreductase (EC 1.1.1.49), no gene assigned.
- H2O + 6-phospho-D-glucono-1-5-lactone → H+ + 6-Phospho-D-gluconate in the cytosol. 6-Phospho-D-glucono-1,5-lactone lactonohydrolase (EC 3.1.1.31), no gene assigned.
- ATP + Glycerate → ADP + 2-Phospho-D-glycerate in the cytosol. glycerate kinase (EC 2.7.1.31), no gene assigned.